Vibrio alginolyticus NBRC 15630 = ATCC 17749

Carbohydrate-active enzymes of this genome, by CAZy family (locus or protein name [GenBank protein]).
Taxonomy ID: 1219076
Lineage: cellular organisms; Bacteria; Pseudomonadati; Pseudomonadota; Gammaproteobacteria; Vibrionales; Vibrionaceae; Vibrio; Vibrio harveyi group; Vibrio alginolyticus
Glycoside Hydrolases (GH) in 43 proteins; GlycosylTransferases (GT) in 35 proteins; Polysaccharide Lyases (PL) in 5 proteins; Carbohydrate Esterases (CE) in 3 proteins; Auxiliary Activitys (AA) in 2 proteins; Carbohydrate-Binding Modules (CBM) in 19 proteins

GH1 (1): N646_3614 [AGV19423.1]
GH2 (1): N646_3781 [AGV19590.1]
GH3 (1): N646_2698 [AGV18510.1]
GH4 (2): N646_4017 [AGV19826.1]; N646_1727 [AGV17558.1]
GH8 (1): N646_2958 (fragment) [AGV18768.1]
GH9 (1): N646_1581 [AGV17414.1]
GH13 (7): N646_2198 [AGV18012.1]; N646_3356 [AGV19166.1]; N646_2865 [AGV18675.1]; N646_4374 [AGV20183.1]; N646_4698 [AGV20507.1]; N646_3339 [AGV19149.1]; N646_3311 [AGV19121.1]
GH18+CBM5 (1): N646_3510 [AGV19320.1]
GH19+CBM5 (1): N646_2775 [AGV18585.1]
GH20 (2): N646_2906 [AGV18716.1]; N646_1583 [AGV17416.1]
GH23 (5): N646_1718 [AGV17551.1]; N646_2816 [AGV18626.1]; N646_2704 [AGV18516.1]; N646_2711 [AGV18523.1]; N646_3691 [AGV19500.1]
GH23+CBM50+CBM50+CBM50 (1): N646_1405 [AGV17238.1]
GH24 (1): N646_1205 [AGV17038.1]
GH32 (1): N646_3835 [AGV19644.1]
GH36 (1): N646_0211 [AGV16044.1]
GH73 (1): N646_2933 [AGV18743.1]
GH77 (1): N646_3342 [AGV19152.1]
GH94 (1): N646_1584 [AGV17417.1]
GH102 (1): N646_1485 [AGV17318.1]
GH103 (1): N646_3029 [AGV18839.1]
GHnc (5): N646_1631 [AGV17464.1]; N646_0581 [AGV16414.1]; N646_3053 [AGV18863.1]; N646_1126 [AGV16959.1]; N646_2874 [AGV18684.1]
GT1 (1): N646_2538 [AGV18350.1]
GT2 (8): N646_1065 [AGV16898.1]; N646_3042 [AGV18852.1]; N646_2380 [AGV18192.1]; N646_2381 [AGV18193.1]; N646_2390 [AGV18202.1]; N646_0519 [AGV16352.1]; N646_2414 [AGV18226.1]; N646_2956 [AGV18766.1]
GT4 (9): N646_0520 [AGV16353.1]; N646_3123 [AGV18933.1]; N646_0525 [AGV16358.1]; N646_0526 [AGV16359.1]; N646_3126 [AGV18936.1]; N646_0527 [AGV16360.1]; N646_2410 [AGV18222.1]; N646_2412 [AGV18224.1]; N646_2422 [AGV18234.1]
GT5 (1): N646_0089 [AGV15922.1]
GT9 (2): N646_2396 [AGV18208.1]; N646_2382 [AGV18194.1]
GT19 (1): N646_1414 [AGV17247.1]
GT25 (1): N646_2397 [AGV18209.1]
GT28 (1): N646_2615 [AGV18427.1]
GT30 (1): N646_2395 [AGV18207.1]
GT35 (1): N646_3343 [AGV19153.1]
GT51 (3): N646_1845 [AGV17672.1]; N646_1594 [AGV17427.1]; N646_3340 [AGV19150.1]
GT119 (3): N646_2614 [AGV18426.1]; N646_3475 [AGV19285.1]; N646_2875 [AGV18685.1]
GT121 (1): N646_0523 [AGV16356.1]
GT122 (1): N646_2411 [AGV18223.1]
GTnc (1): N646_0522 [AGV16355.1]
PL7 (1): N646_4465 [AGV20274.1]
PL7+PL7 (1): N646_4461 (fragment) [AGV20270.1]
PL17 (2): oligoalginate lyase (unsaturated disaccharide-specific) (VaAly17B; N646_4460) [AGV20269.1]; oligoalginate lyase (VaAly17A ; N646_4459) [AGV20268.1]
CE4+CBM12+CBM12 (1): N646_1731 [AGV17562.1]
CE9 (1): N646_2982 [AGV18792.1]
CE11 (1): N646_2620 [AGV18432.1]
AA10+CBM5 (1): N646_3531 [AGV19341.1]
AA10+CBM73 (1): N646_3318 [AGV19128.1]
CBM5 (1): N646_0707 [AGV16540.1]
CBM5+CBM73+GH18 (1): N646_1453 [AGV17286.1]
CBM5+GH18+CBM5 (1): N646_4225 [AGV20034.1]
CBM32+PL7 (1): alginate lyase (VaAly2; N646_4462) [AGV20271.1]
CBM34+GH13 (1): N646_1153 [AGV16986.1]
CBM41+CBM48+GH13 (1): N646_3354 [AGV19164.1]
CBM48+GH13 (2): N646_3341 [AGV19151.1]; N646_3360 [AGV19170.1]
CBM50 (2): N646_2139 [AGV17953.1]; N646_1648 [AGV17481.1]
CBM50+CBM50+CBM50 (1): N646_1910 [AGV17737.1]